A KEGG organism pathway
Organism: Streptomyces violaceus (Prokaryotes > Bacteria > Actinomycetota > Streptomyces)
Projected from a reference pathway through KEGG orthologs, so not all of it need apply to this organism.

Genes
- RI060_31750: anthranilate synthase component I [K01657; EC 4.1.3.27]
- RI060_31365: 3-deoxy-7-phosphoheptulonate synthase class II [K01626; EC 2.5.1.54]
- RI060_36095: 3-deoxy-7-phosphoheptulonate synthase [K01626; EC 2.5.1.54]
- RI060_31360: anthranilate synthase family protein [K13063; EC 2.6.1.86]
- RI060_10275: response regulator [K07667]
- RI060_18215: glutamate decarboxylase [K01580; EC 4.1.1.15]
- RI060_39610: ABC transporter substrate-binding protein [K02055]
- RI060_40425: ABC transporter substrate-binding protein [K02055]
- RI060_39625: ABC transporter permease [K02053]
- RI060_40440: ABC transporter permease [K02053]
- RI060_39620: ABC transporter permease [K02054]
- RI060_40435: ABC transporter permease [K02054]
- RI060_40430: ABC transporter ATP-binding protein [K02052]
- RI060_23970: ABC transporter substrate-binding protein [K01999]
- RI060_32020: branched-chain amino acid ABC transporter substrate-binding protein [K01999]
- RI060_38335: ABC transporter substrate-binding protein [K01999]
- RI060_03450: ABC transporter substrate-binding protein [K01999]
- RI060_32015: branched-chain amino acid ABC transporter permease [K01997]
- RI060_38315: branched-chain amino acid ABC transporter permease [K01997]
- RI060_03460: branched-chain amino acid ABC transporter permease [K01997]
- RI060_32010: branched-chain amino acid ABC transporter permease [K01998]
- RI060_38320: branched-chain amino acid ABC transporter permease [K01998]
- RI060_03455: branched-chain amino acid ABC transporter permease [K01998]
- RI060_32005: ABC transporter ATP-binding protein [K01995]
- RI060_38325: ABC transporter ATP-binding protein [K01995]
- RI060_03470: ABC transporter ATP-binding protein [K01995]
- RI060_32000: ABC transporter ATP-binding protein [K01996]
- RI060_33590: ATP-binding cassette domain-containing protein [K01996]
- RI060_38330: ABC transporter ATP-binding protein [K01996]
- RI060_03465: ABC transporter ATP-binding protein [K01996]
- RI060_22835: pectinesterase family protein [K01051; EC 3.1.1.11]
- RI060_32835: pectate lyase [K01728; EC 4.2.2.2]
- RI060_32855: pectinesterase family protein [K01051; EC 3.1.1.11]
- RI060_32870: pectate lyase [K01728; EC 4.2.2.2]
- RI060_32885: pectate lyase [K01728; EC 4.2.2.2]
- RI060_38025: polysaccharide lyase family 1 protein [K01728; EC 4.2.2.2]
- RI060_28860: M4 family metallopeptidase [K20273]
- RI060_19845: inclusion body family protein [K20275]
- RI060_17300: AMP-binding protein [K01897; EC 6.2.1.3]
- RI060_28290: AMP-dependent synthetase/ligase [K01897; EC 6.2.1.3]
- RI060_31295: AMP-dependent synthetase/ligase [K01897; EC 6.2.1.3]
- RI060_33960: AMP-binding protein [K01897; EC 6.2.1.3]
- RI060_39950: AMP-binding protein [K01897; EC 6.2.1.3]
- RI060_40495: acyl-CoA synthetase [K01897; EC 6.2.1.3]
- RI060_41145: AMP-dependent synthetase/ligase [K01897; EC 6.2.1.3]
- RI060_03540: AMP-binding protein [K01897; EC 6.2.1.3]
- RI060_06945: AMP-dependent synthetase/ligase [K01897; EC 6.2.1.3]
- RI060_18820: Crp/Fnr family transcriptional regulator [K10914]
- RI060_38590: cellulase family glycosylhydrolase [K01218; EC 3.2.1.78]
- ribA (RI060_22520): GTP cyclohydrolase II [K01497; EC 3.5.4.25]
- RI060_14205: ABC transporter substrate-binding protein [K15580]
- RI060_14200: ABC transporter permease [K15581]
- RI060_14195: ABC transporter permease [K15582]
- RI060_14190: ABC transporter ATP-binding protein [K15583]
- RI060_14185: dipeptide ABC transporter ATP-binding protein [K10823]
- RI060_21015: ABC transporter substrate-binding protein [K02035]
- RI060_34180: ABC transporter substrate-binding protein [K02035]
- RI060_34185: ABC transporter substrate-binding protein [K02035]
- RI060_35875: ABC transporter substrate-binding protein [K02035]
- RI060_38250: ABC transporter substrate-binding protein [K02035]
- RI060_38405: ABC transporter substrate-binding protein [K02035]
- RI060_39505: ABC transporter substrate-binding protein [K02035]
- RI060_40465: ABC transporter substrate-binding protein [K02035]
- RI060_01080: ABC transporter substrate-binding protein [K02035]
- RI060_06530: ABC transporter substrate-binding protein [K02035]
- RI060_09995: ABC transporter substrate-binding protein [K02035]
- RI060_10970: peptide ABC transporter substrate-binding protein [K02035]
- RI060_11950: ABC transporter substrate-binding protein [K02035]
- RI060_12185: ABC transporter substrate-binding protein [K02035]
- RI060_14220: ABC transporter family substrate-binding protein [K02035]
- RI060_15440: ABC transporter substrate-binding protein [K02035]
- RI060_28555: ABC transporter substrate-binding protein [K02035]
- RI060_13905: ABC transporter substrate-binding protein [K02035]
- RI060_13895: ABC transporter permease [K02033]
- RI060_28550: ABC transporter permease [K02033]
- RI060_38255: ABC transporter permease [K02033]
- RI060_38410: ABC transporter permease [K02033]
- RI060_39500: ABC transporter permease [K02033]
- RI060_40460: ABC transporter permease subunit [K02033]
- RI060_01085: ABC transporter permease [K02033]
- RI060_03075: ABC transporter permease subunit [K02033]
- RI060_09990: ABC transporter permease [K02033]
- RI060_10975: ABC transporter permease [K02033]
- RI060_11955: ABC transporter permease subunit [K02033]
- RI060_12180: ABC transporter permease [K02033]
- RI060_13900: ABC transporter permease [K02034]
- RI060_28545: dipeptide/oligopeptide/nickel ABC transporter permease/ATP-binding protein [K02031]
- RI060_38245: ABC transporter permease [K02034]
- RI060_38415: ABC transporter permease [K02034]
- RI060_39495: ABC transporter permease [K02034]
- RI060_09985: ABC transporter permease subunit [K02034]
- RI060_10980: ABC transporter permease [K02034]
- RI060_12190: ABC transporter permease [K02034]
- RI060_13890: ABC transporter ATP-binding protein [K02031]
- RI060_38260: ABC transporter ATP-binding protein [K02031]
- RI060_01090: dipeptide/oligopeptide/nickel ABC transporter permease/ATP-binding protein [K02031]
- RI060_09980: ATP-binding cassette domain-containing protein [K02031]
- RI060_10985: ABC transporter ATP-binding protein [K02031]
- RI060_12175: ABC transporter ATP-binding protein [K02031]
- RI060_11960: ABC transporter ATP-binding protein [K02031]
- RI060_38420: ABC transporter ATP-binding protein [K02031]
- RI060_39490: ABC transporter ATP-binding protein [K02031]
- RI060_28540: ABC transporter ATP-binding protein [K02032]
- RI060_38265: dipeptide ABC transporter ATP-binding protein [K02032]
- RI060_01095: ATP-binding cassette domain-containing protein [K02032]
- RI060_12170: dipeptide ABC transporter ATP-binding protein [K02032]
- yidC (RI060_21130): membrane protein insertase YidC [K03217]
- RI060_26565: YidC/Oxa1 family membrane protein insertase [K03217]
- RI060_08990: S8 family serine peptidase [K14645; EC 3.4.21.-]
- secE (RI060_16445): preprotein translocase subunit SecE [K03073]
- secG (RI060_32435): preprotein translocase subunit SecG [K03075]
- secY (RI060_16210): preprotein translocase subunit SecY [K03076]
- yajC (RI060_34945): preprotein translocase subunit YajC [K03210]
- secA (RI060_25785): preprotein translocase subunit SecA [K03070; EC 7.4.2.8]
- ftsY (RI060_11575): signal recognition particle-docking protein FtsY [K03110]
- ffh (RI060_11545): signal recognition particle protein [K03106; EC 3.6.5.4]
- RI060_06140: phospholipase C, phosphocholine-specific [K01114; EC 3.1.4.3]

Name of this pathway: Quorum sensing - Streptomyces violaceus
KEGG pathway sjn02024
Class: Cellular Processes > Cellular community - prokaryotes

Quorum sensing (QS) is a regulatory system that allows bacteria to share information about cell density and adjust gene expression accordingly. All QS bacteria produce and release chemical signal molecules called autoinducers (AIs) that increase in concentration as a function of cell density. The most commonly studied AIs belong to one of the following three categories: acylated homoserine lactones, also referred to as AI-1, used by Gram-negative bacteria; peptide signals, used by Gram-positive bacteria; and AI-2, used by both Gram-negative and Gram-positive bacteria. QS can be divided into at least 4 steps: production of AIs by the bacterial cell; release of AIs, either actively or passively, into the surrounding environment; recognition of AIs by specific receptors; and leading to changes in gene regulation once they exceed a threshold concentration. The processes controlled by QS include virulence, competence, conjugation, antibiotic production, motility, sporulation, and biofilm formation.
